Glycolysis in Polysphondylium violaceum

Class: Carbohydrate degradation. Proteins placed by automatic annotation (unreviewed entries).

Sub-pathway: D-glyceraldehyde 3-phosphate and glycerone phosphate from D-glucose
Step 2 of 4: glucose-6-phosphate isomerase (EC 5.3.1.9). Genes: pgi (CYY_003635, A0A8J4PW16)
  alpha-D-glucose 6-phosphate = beta-D-fructose 6-phosphate [RHEA:11816]
Step 3 of 4: 6-phosphofructokinase (EC 2.7.1.11). Genes: CYY_008827 (A0A8J4PME5)
  beta-D-fructose 6-phosphate + ATP = beta-D-fructose 1,6-bisphosphate + ADP + H(+) [RHEA:16109]
Step 4 of 4: fructose-bisphosphate aldolase (EC 4.1.2.13). Genes: CYY_005358 (A0A8J4PUD6)
  beta-D-fructose 1,6-bisphosphate = D-glyceraldehyde 3-phosphate + dihydroxyacetone phosphate [RHEA:14729]

Sub-pathway: D-glyceraldehyde 3-phosphate from glycerone phosphate
Step 1 of 1: triose-phosphate isomerase (EC 5.3.1.1). Genes: CYY_002164 (A0A8J4PZW5)
  D-glyceraldehyde 3-phosphate = dihydroxyacetone phosphate [RHEA:18585]

Sub-pathway: pyruvate from D-glyceraldehyde 3-phosphate
Step 1 of 5: glyceraldehyde-3-phosphate dehydrogenase (phosphorylating) (EC 1.2.1.12); glyceraldehyde-3-phosphate dehydrogenase (NAD(P)(+)) (phosphorylating) (EC 1.2.1.59). Genes: CYY_007218 (A0A8J4PRA1)
  D-glyceraldehyde 3-phosphate + phosphate + NAD(+) = (2R)-3-phospho-glyceroyl phosphate + NADH + H(+) [RHEA:10300]
Step 2 of 5: phosphoglycerate kinase (EC 2.7.2.3). Genes: CYY_001681 (A0A8J4Q2Y4)
  (2R)-3-phosphoglycerate + ATP = (2R)-3-phospho-glyceroyl phosphate + ADP [RHEA:14801]
Step 5 of 5: pyruvate kinase (EC 2.7.1.40). Genes: CYY_006761 (A0A8J4V5H5)
  pyruvate + ATP = phosphoenolpyruvate + ADP + H(+) [RHEA:18157]

Not placed at a step:
Other members. Genes: CYY_001813 (A0A8J4Q0H5), CYY_000155 (A0A8J4Q3D1)
